One subsystem of EMBL GEMs Kyrpidia tusciae DSM 2912, a genome-scale metabolic model of Kyrpidia tusciae DSM 2912: 4 reactions and 2 genes.
The model file names no subsystems; reactions are grouped by the subsystem or pathway that their identifiers have in BiGG, VMH, KEGG or MetaCyc, so a group may be only a fragment of its pathway.

1. Glyoxalate carboligase, EC 4.1.1.47
   2 Glyoxylate + H+ => 2-Hydroxy-3-oxopropanoate + CO2  (cytosol)

2. Glycerate kinase, EC 2.7.1.31
   ATP + (R)-Glycerate => 3-Phospho-D-glycerate + ADP + H+  (cytosol)
   Genes: WP_013077148.1

3. Glycolate dehydrogenase (NAD), EC 1.1.1.79
   Glyoxylate + H+ + NADH => Glycolate + NAD+  (cytosol)
   Genes: WP_013074448.1

4. Glycolate dehydrogenase (NADP), EC 1.1.1.79
   Glyoxylate + H+ + NADPH => Glycolate + NADP+  (cytosol)
   Genes: WP_013074448.1

Genes: WP_013077148.1, WP_013074448.1

Subsystem: Glyoxylate Metabolism